MapMan bin: Protein translocation > chloroplast > inner envelope TIC translocation system > TOC-TIC interconnecting protein (Tic236)
Species: Petunia axillaris
Database: MapMan bin assignment (PLAZA 5.0)
Identifier: 23.1.3.7
Parent bin: Protein translocation > chloroplast > inner envelope TIC translocation system

Genes assigned to this bin (1):
- Peaxi162Scf00105g01316
